Purine nucleoside salvage in Bacillus salacetis

Class: Purine metabolism. Proteins placed by automatic annotation (unreviewed entries).

Member: purine-nucleoside phosphorylase (EC 2.4.2.1). Genes: D3H55_10830 (A0A3A1R3L7)
  a purine 2'-deoxy-D-ribonucleoside + phosphate = a purine nucleobase + 2-deoxy-alpha-D-ribose 1-phosphate [RHEA:36431]
